Organism: Flavobacterium subsaxonicum WB 4.1-42 = DSM 21790. Proteins placed by automatic annotation (unreviewed entries).

Sub-pathway: acetyl-CoA from acetate
Step 1 of 2: acetate kinase (EC 2.7.2.1). Genes: ackA (Q766_15185, A0A0A2MI49)
  acetate + ATP = acetyl phosphate + ADP [RHEA:11352]
Step 2 of 2: phosphate acetyltransferase (EC 2.3.1.8). Genes: Q766_15180 (A0A0A2MKH1)
  acetyl-CoA + phosphate = acetyl phosphate + CoA [RHEA:19521]

Pathway: acetyl-CoA biosynthesis (metabolic intermediate biosynthesis) in Flavobacterium subsaxonicum WB 4.1-42 = DSM 21790.
